Organism: Planobispora rosea. Proteins placed by automatic annotation (unreviewed entries).

Other members. Genes: lspA (Pro02_10840, A0A8J3RTE5)

Pathway: lipoprotein biosynthesis (signal peptide cleavage) (protein modification) in Planobispora rosea.
